Folate biosynthesis in Ruminococcus gnavus ATCC 29149

Genome GCF_009831375.1 (Clostridia); 3 of 9 orthologous groups present.

- NIF3, GTP cyclohydrolase II (COG0327; EC 3.5.4.16): RGna_RS01350 (WP_004840796.1, 260 aa)
  GTP + H2O = 7,8-dihydroneopterin 3'-triphosphate + formate + H(+)
- FolC, Folylpolyglutamate synthase/Dihydrofolate synthase (COG0285; EC 6.3.2.12;EC 6.3.2.17): RGna_RS15215 (WP_004841642.1, 430 aa)
  7,8-dihydropteroate + L-glutamate + ATP = 7,8-dihydrofolate + ADP + phosphate + H(+); (6S)-5,6,7,8-tetrahydrofolyl-(gamma-L-Glu)(n) + L-glutamate + ATP = (6S)-5,6,7,8-tetrahydrofolyl-(gamma-L-Glu)(n+1) + ADP + phosphate + H(+)
- FolA, Dihydrofolate reductase (COG0262; EC 1.5.1.3): RGna_RS05835 (WP_039960064.1, 163 aa)
  (6S)-5,6,7,8-tetrahydrofolate + NADP(+) = 7,8-dihydrofolate + NADPH + H(+)
Not found in this genome: FolE (COG0302), FolE2 (COG1469), PhoA (COG1785), FolB (COG1539), FolK (COG0801), FolP (COG0294)
